# Map4k2
Organism: Mus musculus (translated from human by orthology)
Modification: phosphorylation
Protein name: Mitogen-activated protein kinase kinase kinase kinase 2

Substrates and sites (the sources may list a subunit or partner of the modifying enzyme):
1. Htt: Thr3 [PhosphoSite]
2. Map4k2: Ser170 [SIGNOR; PMID 37595580]
3. Psmd2: Ser361 [PhosphoSite, SIGNOR; PMID 31843888]